MapMan bin: Chromatin organisation > post-translational histone modification > histone acetylation > NuA4 histone acetyltransferase complex > module shared with NuA4/SWR1 complexes > component ARP4
Species: Brassica oleracea
Database: MapMan bin assignment (PLAZA 5.0)
Identifier: 12.3.1.1.5.1
Parent bin: Chromatin organisation > post-translational histone modification > histone acetylation > NuA4 histone acetyltransferase complex > module shared with NuA4/SWR1 complexes

Genes assigned to this bin (2):
- BolC5t30372H
- BolC8t49489H
